CTP biosynthesis via de novo pathway in Candidatus Erwinia haradaeae

Class: Pyrimidine metabolism. Proteins placed by automatic annotation (unreviewed entries).

Sub-pathway: UDP from UMP (UMPK route)
Step 1 of 1: UMP kinase (EC 2.7.4.22). Genes: pyrH (ERCIPSTX3056_187, A0A451DJB1)
  UMP + ATP = UDP + ADP [RHEA:24400]

Sub-pathway: CTP from UDP
Step 2 of 2: CTP synthase (glutamine hydrolyzing) (EC 6.3.4.2). Genes: pyrG (ERCIPSTX3056_002, A0A451DIT9)
  UTP + L-glutamine + ATP + H2O = CTP + L-glutamate + ADP + phosphate + 2 H(+) [RHEA:26426]
  UTP + NH4(+) + ATP = CTP + ADP + phosphate + 2 H(+) [RHEA:16597]
  L-glutamine + H2O = L-glutamate + NH4(+) [RHEA:15889]
